Pathway: Pyruvate metabolism - Pseudodesulfovibrio thermohalotolerans
KEGG pathway pthe00620
Organism: Pseudodesulfovibrio thermohalotolerans (Prokaryotes > Bacteria > Thermodesulfobacteriota > Pseudodesulfovibrio)
Derived from the reference map by orthology, which does not show that the pathway is active here.
Only part of this genome's gene assignments is listed here.
Class: Metabolism > Carbohydrate metabolism

Pyruvate oxidation, pyruvate => acetyl-CoA (module M00307, complete in this genome):
1) Pyruvate + Thiamin diphosphate => 2-(alpha-Hydroxyethyl)thiamine diphosphate. Reaction R00014.
2) 2-(alpha-Hydroxyethyl)thiamine diphosphate + Enzyme N6-(lipoyl)lysine => [Dihydrolipoyllysine-residue acetyltransferase] S-acetyldihydrolipoyllysine + Thiamin diphosphate. Reaction R03270.
3) [Dihydrolipoyllysine-residue acetyltransferase] S-acetyldihydrolipoyllysine <=> Acetyl-CoA + Enzyme N6-(dihydrolipoyl)lysine. Acetyl-CoA + Enzyme N6-(dihydrolipoyl)lysine <=> CoA + [Dihydrolipoyllysine-residue acetyltransferase] S-acetyldihydrolipoyllysine (R02569, EC 2.3.1.12). Catalysed by pyruvate dehydrogenase E2 component (dihydrolipoyllysine-residue acetyltransferase): LF599_03940.
  Alternative to steps 1-3: Pyruvate => Acetyl-CoA. Pyruvate + CoA + NAD+ <=> Acetyl-CoA + CO2 + NADH + H+ (R00209, EC 1.2.1.104). Catalysed by dihydrolipoyl dehydrogenase: LF599_06270; pyruvate dehydrogenase E2 component (dihydrolipoyllysine-residue acetyltransferase): LF599_03940. Alternatively: 2 Reduced ferredoxin + Acetyl-CoA + CO2 + 2 H+ <=> 2 Oxidized ferredoxin + Pyruvate + CoA (R01196, EC 1.2.7.1, 1.2.7.11). Catalysed by 2-oxoglutarate/2-oxoacid ferredoxin oxidoreductase subunit alpha: LF599_00065, LF599_02830, LF599_06950, LF599_09980; 2-oxoglutarate/2-oxoacid ferredoxin oxidoreductase subunit beta: LF599_00070, LF599_02835, LF599_06955, LF599_09975; pyruvate-ferredoxin/flavodoxin oxidoreductase: nifJ (LF599_02910), nifJ (LF599_10290), nifJ (LF599_12185). Alternatively: Pyruvate + CoA + Oxidized flavodoxin <=> Acetyl-CoA + CO2 + Reduced flavodoxin (R10866, EC 1.2.8.1). Catalysed by pyruvate-ferredoxin/flavodoxin oxidoreductase: nifJ.
4) Enzyme N6-(dihydrolipoyl)lysine <=> Enzyme N6-(lipoyl)lysine. Enzyme N6-(dihydrolipoyl)lysine + NAD+ <=> Enzyme N6-(lipoyl)lysine + NADH + H+ (R07618, EC 1.8.1.4). Catalysed by dihydrolipoyl dehydrogenase: LF599_06270.

Phosphate acetyltransferase-acetate kinase pathway, acetyl-CoA => acetate (module M00579, complete in this genome):
1) Acetyl-CoA <=> Acetyl phosphate. Acetyl-CoA + Orthophosphate <=> CoA + Acetyl phosphate (R00230, EC 2.3.1.8). Catalysed by phosphate acetyltransferase: pta (LF599_02920), pta (LF599_12205).
2) Acetyl phosphate <=> Acetate. ATP + Acetate <=> ADP + Acetyl phosphate (R00315, EC 2.7.2.1). Catalysed by acetate kinase: LF599_02915, LF599_12210.

Further reactions:
  (S)-Malate <=> Pyruvate + CO2. (S)-Malate + NADP+ <=> Pyruvate + CO2 + NADPH + H+ (R00216, EC 1.1.1.40). Catalysed by malate dehydrogenase (oxaloacetate-decarboxylating)(NADP+): LF599_02965, LF599_18045.
  Pyruvate <=> Phosphoenolpyruvate. ATP + Pyruvate + H2O <=> AMP + Phosphoenolpyruvate + Orthophosphate (R00199, EC 2.7.9.2). Catalysed by pyruvate, water dikinase: LF599_03645, LF599_08785, LF599_13870, LF599_14000.
  Phosphoenolpyruvate => Pyruvate. ATP + Pyruvate <=> ADP + Phosphoenolpyruvate (R00200, EC 2.7.1.40). Catalysed by pyruvate kinase: pyk (LF599_15110).
  Acetyl phosphate => Acetate. Acetyl phosphate + H2O <=> Acetate + Orthophosphate (R00317, EC 3.6.1.7). Catalysed by acylphosphatase: LF599_03385, LF599_15380.
  Acetate <=> Acetyl-CoA. ATP + Acetate + CoA <=> ADP + Acetyl-CoA + Orthophosphate (R00229, EC 6.2.1.13). Catalysed by acetate---CoA ligase (ADP-forming): LF599_02850, LF599_04455, LF599_15930.
  Acetate <=> Acetyl adenylate. ATP + Acetate <=> Diphosphate + Acetyl adenylate (R00316, EC 6.2.1.1). Catalysed by acetyl-CoA synthetase: acs (LF599_01595), acs (LF599_01765), LF599_01980.
  Acetyl adenylate <=> Acetyl-CoA. Acetyl adenylate + CoA <=> AMP + Acetyl-CoA (R00236, EC 6.2.1.1). Catalysed by acetyl-CoA synthetase: acs, LF599_01980.
  Acetyl-CoA => (R)-2-Hydroxybutane-1,2,4-tricarboxylate. Acetyl-CoA + H2O + 2-Oxoglutarate <=> (R)-2-Hydroxybutane-1,2,4-tricarboxylate + CoA (R00271, EC 2.3.3.14). Catalysed by homocitrate synthase NifV: LF599_13850.
  Acetyl-CoA => (S)-Malate. (S)-Malate + CoA <=> Acetyl-CoA + H2O + Glyoxylate (R00472, EC 2.3.3.9). Catalysed by malate synthase: LF599_07125.
  Pyruvate => Oxaloacetate. ATP + Pyruvate + HCO3- <=> ADP + Orthophosphate + Oxaloacetate (R00344, EC 6.4.1.1). Catalysed by pyruvate carboxylase: LF599_08780.
  Acetyl-CoA => Malonyl-CoA. ATP + Acetyl-CoA + HCO3- <=> ADP + Orthophosphate + Malonyl-CoA (R00742, EC 6.4.1.2). Catalysed by acetyl-CoA carboxylase carboxyl transferase subunit alpha: LF599_06995, LF599_09960.
  Acetyl-CoA => alpha-Isopropylmalate. alpha-Isopropylmalate + CoA <=> Acetyl-CoA + 3-Methyl-2-oxobutanoic acid + H2O (R01213, EC 2.3.3.13). Catalysed by 2-isopropylmalate synthase: cimA (LF599_08385), LF599_10790.
  Phosphoenolpyruvate => Pyruvate. Nucleoside triphosphate + Pyruvate <=> NDP + Phosphoenolpyruvate (R02320, EC 2.7.1.40). Catalysed by pyruvate kinase: pyk.
  (S)-Malate <=> Fumarate. (S)-Malate <=> Fumarate + H2O (R01082, EC 4.2.1.2). Catalysed by fumarate hydratase subunit alpha: LF599_02975, LF599_11285; fumarate hydratase subunit beta: LF599_02970, LF599_11280; fumarate hydratase, class II: fumC (LF599_17170).
  Fumarate => Succinate. Quinone + Succinate <=> Hydroquinone + Fumarate (R02164, EC 1.3.5.1). Catalysed by succinate dehydrogenase flavoprotein subunit: LF599_02985, LF599_11295; succinate dehydrogenase iron-sulfur subunit: LF599_02980, LF599_11290.
  Ethanol <=> Acetaldehyde. Ethanol + NADP+ <=> Acetaldehyde + NADPH + H+ (R00746, EC 1.1.1.2). Catalysed by alcohol dehydrogenase (NADP+): LF599_01175.
  Ethanol <=> Acetaldehyde. Ethanol + NAD+ <=> Acetaldehyde + NADH + H+ (R00754, EC 1.1.1.1). Catalysed by alcohol dehydrogenase: LF599_00370, LF599_10370.
  (R)-S-Lactoylglutathione => (R)-Lactate. (R)-S-Lactoylglutathione + H2O <=> Glutathione + (R)-Lactate (R01736, EC 3.1.2.6). Catalysed by hydroxyacylglutathione hydrolase: LF599_10285, LF599_14385, LF599_15275.

Modules complete in this genome:
  Phosphate acetyltransferase-acetate kinase pathway, acetyl-CoA => acetate (M00579)
  Pyruvate oxidation, pyruvate => acetyl-CoA (M00307)
